L-alanine degradation II (to D-lactate)

Organism: Ananas comosus
Source: PineappleCyc enzyme list, placed on PMN pathways by enzyme name (computationally predicted pathway/genome database)

Identifier: ALACAT2-PWY
Pathway class: L-alanine Degradation
Evidence in the reference record: computational

Summary (from the reference record of this pathway):
Summary from MetaCyc: Some anaerobic bacteria can ferment amino acids. [Clostridium] propionicum can ferment L-alanine as shown in this pathway and the associated pathway link. The amino group of L-alanine is transferred to 2-oxoglutarate, resulting in the formation of pyruvate and L-glutamate. 2-oxoglutarate is regenerated by NAD-dependent glutamate dehydrogenase, producing ammonia. pyruvate is reduced to (R)-lactate ((R)-lactate), which is subsequently reduced to propanoate. Pyruvate can also be oxidized to acetate and CO2 [PMID 6586495, 12603323, 11784332]. For information about the full pathway, see L-alanine fermentation to propanoate and acetate.

Reaction steps:
1. L-alanine + 2-oxoglutarate <=> pyruvate + L-glutamate (EC 2.6.1.2; ALANINE-AMINOTRANSFERASE-RXN)
   no enzyme is linked to this step in the database
2. L-glutamate + H2O + NAD+ => 2-oxoglutarate + ammonium + NADH + H+ (EC 1.4.1.2; GLUTAMATE-DEHYDROGENASE-RXN)
   enzyme: NAD-dependent glutamate dehydrogenase, encoded by Aco008791
3. pyruvate + NADH + H+ <=> (R)-lactate + NAD+ (EC 1.1.1.28; DLACTDEHYDROGNAD-RXN)
   no enzyme is linked to this step in the database
   follows step 1

Genes (1): Aco008791
